A KEGG organism pathway
Organism: Mycobacterium hainanense (Prokaryotes > Bacteria > Actinomycetota > Mycobacterium)
Projected from a reference pathway through KEGG orthologs, so not all of it need apply to this organism.
Only part of this genome's gene assignments is listed here.

Reaction sequence 1 (genes listed for only part of it)
Step 1: D-Fructose 6-phosphate => D-Glucosamine 6-phosphate. L-Glutamine + D-Fructose 6-phosphate <=> L-Glutamate + D-Glucosamine 6-phosphate (R00768, EC 2.6.1.16). Catalysed by glutamine---fructose-6-phosphate transaminase (isomerizing): glmS (ACEL92_22330).
Step 2: D-Glucosamine 6-phosphate <=> alpha-D-Glucosamine 1-phosphate. Reaction R02060.
Step 3: alpha-D-Glucosamine 1-phosphate => N-Acetyl-alpha-D-glucosamine 1-phosphate. Acetyl-CoA + alpha-D-Glucosamine 1-phosphate <=> CoA + N-Acetyl-alpha-D-glucosamine 1-phosphate (R05332, EC 2.3.1.157). Catalysed by bifunctional UDP-N-acetylglucosamine pyrophosphorylase / glucosamine-1-phosphate N-acetyltransferase: glmU (ACEL92_06185).
Step 4: N-Acetyl-alpha-D-glucosamine 1-phosphate => UDP-N-acetyl-alpha-D-glucosamine. UTP + N-Acetyl-alpha-D-glucosamine 1-phosphate <=> Diphosphate + UDP-N-acetyl-alpha-D-glucosamine (R00416, EC 2.7.7.23). Catalysed by bifunctional UDP-N-acetylglucosamine pyrophosphorylase / glucosamine-1-phosphate N-acetyltransferase: glmU.
Step 5: UDP-N-acetyl-alpha-D-glucosamine => UDP-N-acetyl-3-(1-carboxyvinyl)-D-glucosamine. Phosphoenolpyruvate + UDP-N-acetyl-alpha-D-glucosamine <=> UDP-N-acetyl-3-(1-carboxyvinyl)-D-glucosamine + Orthophosphate (R00660, EC 2.5.1.7). Catalysed by UDP-N-acetylglucosamine 1-carboxyvinyltransferase: murA (ACEL92_07750).
Step 6: UDP-N-acetyl-3-(1-carboxyvinyl)-D-glucosamine => UDP-N-acetylmuramate. Reaction R03191 or R03192.

Reaction sequence 2
Step 1: alpha-D-Glucose => alpha-D-Glucose 6-phosphate. Polyphosphate + alpha-D-Glucose <=> Polyphosphate + alpha-D-Glucose 6-phosphate (R02189, EC 2.7.1.63). Catalysed by polyphosphate glucokinase: ppgK (ACEL92_17525).
Step 2: alpha-D-Glucose 6-phosphate <=> D-Glucose 1-phosphate. D-Glucose 1-phosphate <=> alpha-D-Glucose 6-phosphate (R00959, EC 5.4.2.2). Catalysed by phosphoglucomutase: pgm (ACEL92_19960).
Step 3: D-Glucose 1-phosphate <=> UDP-glucose. UTP + D-Glucose 1-phosphate <=> Diphosphate + UDP-glucose (R00289, EC 2.7.7.9). Catalysed by UTP--glucose-1-phosphate uridylyltransferase: ACEL92_05750.

Reaction sequence 3 (genes listed for only part of it)
Step 1: D-Fructose 6-phosphate <=> D-Mannose 6-phosphate. Reaction R00772.
Step 2: D-Mannose 6-phosphate <=> D-Mannose 1-phosphate (R01818, EC 5.4.2.8). Catalysed by phosphomannomutase: ACEL92_21750.
Step 3: D-Mannose 1-phosphate <=> GDP-mannose. GTP + D-Mannose 1-phosphate <=> Diphosphate + GDP-mannose (R00885, EC 2.7.7.13). Catalysed by mannose-1-phosphate guanylyltransferase: ACEL92_21460.

Further reactions
* N-Acetyl-D-glucosamine 6-phosphate => D-Glucosamine 6-phosphate. N-Acetyl-D-glucosamine 6-phosphate + H2O <=> D-Glucosamine 6-phosphate + Acetate (R02059, EC 3.5.1.25). Catalysed by N-acetylglucosamine-6-phosphate deacetylase: nagA (ACEL92_21870).
* alpha-D-Glucose 6-phosphate <=> beta-D-Fructose 6-phosphate (R02740, EC 5.3.1.9). Catalysed by glucose-6-phosphate isomerase: pgi (ACEL92_05590).
* alpha-D-Glucose 6-phosphate <=> D-Fructose 6-phosphate (R13199, EC 5.3.1.9). Catalysed by glucose-6-phosphate isomerase: pgi.
* D-Glucose 1-phosphate <=> ADP-glucose. ATP + D-Glucose 1-phosphate <=> Diphosphate + ADP-glucose (R00948, EC 2.7.7.27). Catalysed by glucose-1-phosphate adenylyltransferase: glgC (ACEL92_07160).
* D-Fructose => D-Fructose 6-phosphate. ATP + D-Fructose <=> ADP + D-Fructose 6-phosphate (R00760, EC 2.7.1.4). Catalysed by fructokinase: ACEL92_05460.

This pathway is Amino sugar and nucleotide sugar metabolism - Mycobacterium hainanense.
KEGG pathway mhaf00520
Class: Metabolism > Glycan biosynthesis and metabolism

Modules complete in this genome
* UDP-Glc biosynthesis, Glc => UDP-Glc (M00549)
* UDP-GlcNAc biosynthesis, prokaryotes, Fru-6P => UDP-GlcNAc (M00909)
* UDP-MurNAc biosynthesis, Fru-6P => UDP-MurNAc (M00995)
* GDP-Man biosynthesis, Fru-6P => GDP-Man (M01000)
